Chromatin organisation > organelle machinery
Aquilegia oxysepala, MapMan bin assignment (PLAZA 5.0)

Identifier: 12.6
Parent bin: Chromatin organisation
Child terms with annotated genes: Chromatin organisation > organelle machinery > SWI-B chromatin-remodeling complexes (2); Chromatin organisation > organelle machinery > plastid nucleoid-associated activities (2)

Chromatin organisation > organelle machinery > SWI-B chromatin-remodeling complexes (2):
Aqoxy3G00466, Aqoxy6G02793

Chromatin organisation > organelle machinery > plastid nucleoid-associated activities (2):
Aqoxy3G01202, Aqoxy2G01557
